One subsystem of AGORA2 Blautia luti ERR1203942, a genome-scale metabolic model of Blautia luti ERR1203942, version 2.01: 18 reactions and 5 genes.

reaction | equation | compartment | EC | gene rule | PMID
Hydrolysis of L-alanyl-L-aspartate | L-alanyl-L-aspartate + H2O <=> L-alanine + L-aspartate | cytosol | 3.4.11.23 | (ERR1203942.contigs.RAST.CDS.3354 or ERR1203942.contigs.RAST.CDS.3678) or ERR1203942.contigs.RAST.CDS.335 or (ERR1203942.contigs.RAST.CDS.1202 or ERR1203942.contigs.RAST.CDS.3711) | -
Hydrolysis of L-alanyl-L-glutamine | L-alanyl-L-glutamine + H2O <=> L-alanine + L-glutamine | cytosol | 3.4.11.23 | (ERR1203942.contigs.RAST.CDS.3354 or ERR1203942.contigs.RAST.CDS.3678) or ERR1203942.contigs.RAST.CDS.335 or (ERR1203942.contigs.RAST.CDS.1202 or ERR1203942.contigs.RAST.CDS.3711) | -
Hydrolysis of L-alanyl-L-glutamate | L-alanyl-L-glutamate + H2O <=> L-alanine + L-glutamate | cytosol | 3.4.11.23 | (ERR1203942.contigs.RAST.CDS.3678 or ERR1203942.contigs.RAST.CDS.3354) or ERR1203942.contigs.RAST.CDS.335 or (ERR1203942.contigs.RAST.CDS.1202 or ERR1203942.contigs.RAST.CDS.3711) | -
Hydrolysis of L-alanylglycine | L-alanylglycine + H2O <=> L-alanine + Glycine | cytosol | 3.4.11.23 | (ERR1203942.contigs.RAST.CDS.3354 or ERR1203942.contigs.RAST.CDS.3678) or ERR1203942.contigs.RAST.CDS.335 or (ERR1203942.contigs.RAST.CDS.3711 or ERR1203942.contigs.RAST.CDS.1202) | -
Hydrolysis of L-alanyl-L-histidine | L-alanyl-L-histidine + H2O <=> L-alanine + L-histidine | cytosol | 3.4.11.23 | (ERR1203942.contigs.RAST.CDS.3354 or ERR1203942.contigs.RAST.CDS.3678) or ERR1203942.contigs.RAST.CDS.335 or (ERR1203942.contigs.RAST.CDS.3711 or ERR1203942.contigs.RAST.CDS.1202) | -
Hydrolysis of L-alanyl-L-leucine | L-alanyl-L-leucine + H2O <=> L-alanine + L-leucine | cytosol | 3.4.11.23 | (ERR1203942.contigs.RAST.CDS.3678 or ERR1203942.contigs.RAST.CDS.3354) or ERR1203942.contigs.RAST.CDS.335 or (ERR1203942.contigs.RAST.CDS.1202 or ERR1203942.contigs.RAST.CDS.3711) | -
Hydrolysis of L-alanyl-L-threonine | L-alanyl-L-threonine + H2O <=> L-alanine + L-threonine | cytosol | 3.4.11.23 | (ERR1203942.contigs.RAST.CDS.3354 or ERR1203942.contigs.RAST.CDS.3678) or ERR1203942.contigs.RAST.CDS.335 or (ERR1203942.contigs.RAST.CDS.1202 or ERR1203942.contigs.RAST.CDS.3711) | -
Hydrolysis of L-methionyl-L-alanine | H2O + L-methionyl-L-alanine <=> L-alanine + L-methionine | cytosol | 3.4.11.23 | (ERR1203942.contigs.RAST.CDS.3354 or ERR1203942.contigs.RAST.CDS.3678) or ERR1203942.contigs.RAST.CDS.335 or (ERR1203942.contigs.RAST.CDS.3711 or ERR1203942.contigs.RAST.CDS.1202) | -
Hydrolysis of Glycyl-L-methionine | Glycyl-L-methionine + H2O <=> Glycine + L-methionine | cytosol | 3.4.11.23 | (ERR1203942.contigs.RAST.CDS.3678 or ERR1203942.contigs.RAST.CDS.3354) or ERR1203942.contigs.RAST.CDS.335 or (ERR1203942.contigs.RAST.CDS.3711 or ERR1203942.contigs.RAST.CDS.1202) | -
Hydrolysis of Glycyl-L-asparagine | Glycyl-L-asparagine + H2O <=> L-asparagine + Glycine | cytosol | 3.4.11.23 | (ERR1203942.contigs.RAST.CDS.3354 or ERR1203942.contigs.RAST.CDS.3678) or ERR1203942.contigs.RAST.CDS.335 or (ERR1203942.contigs.RAST.CDS.1202 or ERR1203942.contigs.RAST.CDS.3711) | -
Hydrolysis of Glycyl-L-aspartate | Glycyl-L-aspartate + H2O <=> L-aspartate + Glycine | cytosol | 3.4.11.23 | (ERR1203942.contigs.RAST.CDS.3678 or ERR1203942.contigs.RAST.CDS.3354) or ERR1203942.contigs.RAST.CDS.335 or (ERR1203942.contigs.RAST.CDS.1202 or ERR1203942.contigs.RAST.CDS.3711) | -
Hydrolysis of Glycyl-L-glutamine | Glycyl-L-glutamine + H2O <=> L-glutamine + Glycine | cytosol | 3.4.11.23 | (ERR1203942.contigs.RAST.CDS.3354 or ERR1203942.contigs.RAST.CDS.3678) or ERR1203942.contigs.RAST.CDS.335 or (ERR1203942.contigs.RAST.CDS.3711 or ERR1203942.contigs.RAST.CDS.1202) | -
Hydrolysis of Glycyl-L-glutamate | Glycyl-L-glutamate + H2O <=> L-glutamate + Glycine | cytosol | 3.4.11.23 | (ERR1203942.contigs.RAST.CDS.3678 or ERR1203942.contigs.RAST.CDS.3354) or ERR1203942.contigs.RAST.CDS.335 or (ERR1203942.contigs.RAST.CDS.1202 or ERR1203942.contigs.RAST.CDS.3711) | -
Hydrolysis of Glycylleucine | Glycylleucine + H2O <=> Glycine + L-leucine | cytosol | 3.4.11.2 | (ERR1203942.contigs.RAST.CDS.3354 or ERR1203942.contigs.RAST.CDS.3678) or ERR1203942.contigs.RAST.CDS.335 or (ERR1203942.contigs.RAST.CDS.1202 or ERR1203942.contigs.RAST.CDS.3711) | -
Hydrolysis of Glycylphenylalanine | Glycylphenylalanine + H2O <=> Glycine + L-phenylalanine | cytosol | 3.4.11.2 | (ERR1203942.contigs.RAST.CDS.3354 or ERR1203942.contigs.RAST.CDS.3678) or ERR1203942.contigs.RAST.CDS.335 or (ERR1203942.contigs.RAST.CDS.1202 or ERR1203942.contigs.RAST.CDS.3711) | -
Hydrolysis of Prolylglycine | Glycylproline + H2O <=> Glycine + L-proline | cytosol | 3.4.13.18 | (ERR1203942.contigs.RAST.CDS.3678 or ERR1203942.contigs.RAST.CDS.3354) or ERR1203942.contigs.RAST.CDS.335 or (ERR1203942.contigs.RAST.CDS.3711 or ERR1203942.contigs.RAST.CDS.1202) | -
Hydrolysis of Glycyl-L-tyrosine | Glycyl-L-tyrosine + H2O <=> Glycine + L-tyrosine | cytosol | 3.4.11.23 | (ERR1203942.contigs.RAST.CDS.3678 or ERR1203942.contigs.RAST.CDS.3354) or ERR1203942.contigs.RAST.CDS.335 or (ERR1203942.contigs.RAST.CDS.3711 or ERR1203942.contigs.RAST.CDS.1202) | -
Gly-Cys aminopeptidase | Gly-Cys + H2O => L-cysteine + Glycine | cytosol | - | (ERR1203942.contigs.RAST.CDS.3354 or ERR1203942.contigs.RAST.CDS.3678) or ERR1203942.contigs.RAST.CDS.335 or (ERR1203942.contigs.RAST.CDS.1202 or ERR1203942.contigs.RAST.CDS.3711) | -

Genes: ERR1203942.contigs.RAST.CDS.3354, ERR1203942.contigs.RAST.CDS.3678, ERR1203942.contigs.RAST.CDS.335, ERR1203942.contigs.RAST.CDS.1202, ERR1203942.contigs.RAST.CDS.3711

Subsystem: Peptide metabolism